# RNA processing > pre-mRNA splicing > U6-associated LSm accessory ribonucleoprotein complex > component LSm3

Organism: Miscanthus sinensis
Source: MapMan bin assignment (PLAZA 5.0)

Genes assigned to this bin (2):
- Misin05G324700
- Misin06G325100

Identifier: 16.2.3.3
Parent bin: RNA processing > pre-mRNA splicing > U6-associated LSm accessory ribonucleoprotein complex
